A KEGG organism pathway
Organism: Eublepharis macularius (Leopard gecko) (Eukaryotes > Animals > Reptiles > Squamata)
The steps and any description are KEGG's general ones. This genome's genes are matched to them by orthology.

Reactions:
- L-Cysteine => 3-Sulfino-L-alanine. L-Cysteine + Oxygen <=> 3-Sulfino-L-alanine (R00893, EC 1.13.11.20). Catalysed by cysteine dioxygenase: CDO1 (129334657).
- L-Cysteate => Taurine. L-Cysteate <=> Taurine + CO2 (R01682, EC 4.1.1.15, 4.1.1.29). Catalysed by glutamate decarboxylase: GAD1 (129324167), 129333191, GAD2 (129337584); sulfinoalanine decarboxylase / aspartate 1-decarboxylase: GADL1 (129337747), CSAD (129346344).
- Taurine => 5-L-Glutamyl-taurine. (5-L-Glutamyl)-peptide + Taurine <=> Peptide + 5-L-Glutamyl-taurine (R01687, EC 2.3.2.2). Catalysed by gamma-glutamyltranspeptidase / glutathione hydrolase: GGT7 (129330697), 129331757; gamma-glutamyltranspeptidase / glutathione hydrolase / leukotriene-C4 hydrolase: 129341204, GGT5 (129341438).
- Taurine => Taurocholate. Choloyl-CoA + Taurine <=> CoA + Taurocholate (R03720, EC 2.3.1.65). Catalysed by bile acid-CoA:amino acid N-acyltransferase: 129324679, BAAT (129334736).
- 3-Sulfino-L-alanine => Hypotaurine. 3-Sulfino-L-alanine <=> Hypotaurine + CO2 (R02466, EC 4.1.1.15, 4.1.1.29). Catalysed by glutamate decarboxylase: GAD1, 129333191, GAD2; sulfinoalanine decarboxylase / aspartate 1-decarboxylase: GADL1, CSAD.
- Hypotaurine => Taurine. Hypotaurine + NADPH + H+ + Oxygen <=> Taurine + NADP+ + H2O (R12959, EC 1.8.1.-). Catalysed by dimethylaniline monooxygenase (N-oxide forming) / hypotaurine monooxygenase: 129330085, 129330144, 129330174, 129330179, 129330294, 129331090, FMO2 (129331091), 129331092, 129331093, 129331131, 129331383.
- Cysteamine => Hypotaurine. Cysteamine + Oxygen <=> Hypotaurine (R02467, EC 1.13.11.19). Catalysed by cysteamine dioxygenase: ADO (129332263).

The pathway described above: Taurine and hypotaurine metabolism - Eublepharis macularius (Leopard gecko)
KEGG pathway emc00430
Class: Metabolism > Metabolism of other amino acids
